# Ascorbate and aldarate metabolism - Leptospirillum sp. Group II
KEGG pathway leg00053
Organism: Leptospirillum sp. Group II (Prokaryotes > Bacteria > Nitrospirota > Leptospirillum)
Genes are placed on KEGG's reference pathway by orthology. The organism may not use every step.
Class: Metabolism > Carbohydrate metabolism

UDP-GlcA/GalA biosynthesis, UDP-Glc => UDP-GlcA => UDP-GalA (module M00999, complete in this genome):
1. UDP-glucose => UDP-glucuronate. UDP-glucose + H2O + 2 NAD+ <=> UDP-glucuronate + 2 NADH + 2 H+ (R00286, EC 1.1.1.22). Catalysed by UDPglucose 6-dehydrogenase: ABH19_05885.
2. UDP-glucuronate <=> UDP-D-galacturonate (R01385, EC 5.1.3.6). Catalysed by UDP-glucuronate 4-epimerase: ABH19_03740.

Modules complete in this genome:
UDP-GlcA/GalA biosynthesis, UDP-Glc => UDP-GlcA => UDP-GalA (M00999)
